Alanine, aspartate and glutamate metabolism - Oxalobacter aliiformigenes
KEGG pathway oal00250
Organism: Oxalobacter aliiformigenes (Prokaryotes > Bacteria > Betaproteobacteria > Oxalobacter)
Derived from the reference map by orthology, which does not show that the pathway is active here.
Class: Metabolism > Amino acid metabolism

GABA (gamma-Aminobutyrate) shunt (module M00027, partly present)
(1) L-Glutamate => 4-Aminobutanoate. L-Glutamate <=> 4-Aminobutanoate + CO2 (R00261, EC 4.1.1.15). Catalysed by glutamate decarboxylase: NB647_08740.
(2) 4-Aminobutanoate <=> Succinate semialdehyde. Reaction R01648 or R10178. No gene is listed for this step.
(3) Succinate semialdehyde => Succinate. Succinate semialdehyde + NAD+ + H2O <=> Succinate + NADH + H+ (R00713, EC 1.2.1.16). Catalysed by succinate-semialdehyde dehydrogenase / glutarate-semialdehyde dehydrogenase: NB647_04910. Alternatively: Succinate semialdehyde + NADP+ + H2O <=> Succinate + NADPH + H+ (R00714, EC 1.2.1.16, 1.2.1.79). Catalysed by succinate-semialdehyde dehydrogenase / glutarate-semialdehyde dehydrogenase: NB647_04910.

Further reactions
L-Glutamate <=> Ammonia + 2-Oxoglutarate. L-Glutamate + NADP+ + H2O <=> 2-Oxoglutarate + Ammonia + NADPH + H+ (R00248, EC 1.4.1.13, 1.4.1.4). Catalysed by glutamate dehydrogenase (NADP+): gdhA (NB647_02925); glutamate synthase (NADPH) large chain: NB647_03125; glutamate synthase (NADPH) small chain: NB647_03130.
L-Glutamine + 2-Oxoglutarate => L-Glutamate. 2 L-Glutamate + NADP+ <=> L-Glutamine + 2-Oxoglutarate + NADPH + H+ (R00114, EC 1.4.1.13). Catalysed by glutamate synthase (NADPH) large chain: NB647_03125; glutamate synthase (NADPH) small chain: NB647_03130.
L-Glutamine => Ammonia + L-Glutamate. L-Glutamine + H2O <=> L-Glutamate + Ammonia (R00256, EC 3.5.1.2, 6.3.5.5). Catalysed by glutaminase: glsA (NB647_08745); carbamoyl-phosphate synthase large subunit: carB (NB647_08095); carbamoyl-phosphate synthase small subunit: carA (NB647_08100).
L-Glutamine => Carbamoyl phosphate. 2 ATP + L-Glutamine + HCO3- + H2O <=> 2 ADP + Orthophosphate + L-Glutamate + Carbamoyl phosphate (R00575, EC 6.3.5.5). Catalysed by carbamoyl-phosphate synthase large subunit: carB; carbamoyl-phosphate synthase small subunit: carA.
L-Glutamine => D-Glucosamine 6-phosphate. L-Glutamine + D-Fructose 6-phosphate <=> L-Glutamate + D-Glucosamine 6-phosphate (R00768, EC 2.6.1.16). Catalysed by glutamine---fructose-6-phosphate transaminase (isomerizing): glmS (NB647_01355).
L-Glutamine => 5-Phosphoribosylamine. 5-Phosphoribosylamine + Diphosphate + L-Glutamate <=> L-Glutamine + 5-Phospho-alpha-D-ribose 1-diphosphate + H2O (R01072, EC 2.4.2.14). Catalysed by amidophosphoribosyltransferase: purF (NB647_03325).
L-Alanine <=> Pyruvate. L-Alanine + 2-Oxoglutarate <=> Pyruvate + L-Glutamate (R00258, EC 2.6.1.2). Catalysed by alanine-synthesizing transaminase: NB647_07780.
L-Alanine => Pyruvate. L-Alanine + Glyoxylate <=> Pyruvate + Glycine (R00369, EC 2.6.1.44). Catalysed by alanine-glyoxylate transaminase / serine-glyoxylate transaminase / serine-pyruvate transaminase: NB647_00815, NB647_02445.
L-Aspartate => Oxaloacetate. L-Aspartate + H2O + Oxygen <=> Oxaloacetate + Ammonia + Hydrogen peroxide (R00357, EC 1.4.3.16). Catalysed by L-aspartate oxidase: nadB (NB647_06740).
L-Asparagine => L-Aspartate. L-Asparagine + H2O <=> L-Aspartate + Ammonia (R00485, EC 3.5.1.1). Catalysed by L-asparaginase: NB647_01535.
L-Aspartate => N6-(1,2-Dicarboxyethyl)-AMP. GTP + IMP + L-Aspartate <=> GDP + Orthophosphate + N6-(1,2-Dicarboxyethyl)-AMP (R01135, EC 6.3.4.4). Catalysed by adenylosuccinate synthase: NB647_09015.
N6-(1,2-Dicarboxyethyl)-AMP => Fumarate. N6-(1,2-Dicarboxyethyl)-AMP <=> Fumarate + AMP (R01083, EC 4.3.2.2). Catalysed by adenylosuccinate lyase: purB (NB647_02430).
L-Aspartate => N-Carbamoyl-L-aspartate. Carbamoyl phosphate + L-Aspartate <=> Orthophosphate + N-Carbamoyl-L-aspartate (R01397, EC 2.1.3.2). Catalysed by aspartate carbamoyltransferase catalytic subunit: NB647_03610.
L-Aspartate => N-(L-Arginino)succinate. ATP + L-Citrulline + L-Aspartate <=> AMP + Diphosphate + N-(L-Arginino)succinate (R01954, EC 6.3.4.5). Catalysed by argininosuccinate synthase: NB647_01770.
N-(L-Arginino)succinate => Fumarate. N-(L-Arginino)succinate <=> Fumarate + L-Arginine (R01086, EC 4.3.2.1). Catalysed by argininosuccinate lyase: argH (NB647_10295).

Compounds on the reference map, across all species
Ammonia; Pyruvate; L-Glutamate; 2-Oxoglutarate; Oxaloacetate; L-Alanine; Succinate; L-Aspartate; L-Glutamine; Fumarate; L-Asparagine; Citrate; Carbamoyl phosphate; Succinate semialdehyde; 4-Aminobutanoate; D-Glucosamine 6-phosphate; D-Aspartate; N-Carbamoyl-L-aspartate; 2-Oxoglutaramate; N-Acetyl-L-aspartate; 2-Oxosuccinamate; 5-Phosphoribosylamine; N-(L-Arginino)succinate; N6-(1,2-Dicarboxyethyl)-AMP; (S)-1-Pyrroline-5-carboxylate; N-Acetylaspartylglutamate; beta-Citryl-L-glutamate; N-Acetylaspartylglutamylglutamate

Related pathways
Glycolysis / Gluconeogenesis; Citrate cycle (TCA cycle); Arginine biosynthesis; Purine metabolism; Pyrimidine metabolism; Glycine, serine and threonine metabolism; Monobactam biosynthesis; Lysine biosynthesis; Arginine and proline metabolism; Histidine metabolism; beta-Alanine metabolism; Cyanoamino acid metabolism; D-Amino acid metabolism; Glutathione metabolism; Amino sugar and nucleotide sugar metabolism; Pyruvate metabolism; Glyoxylate and dicarboxylate metabolism; Butanoate metabolism; C5-Branched dibasic acid metabolism; Nicotinate and nicotinamide metabolism; Pantothenate and CoA biosynthesis; Porphyrin metabolism; Nitrogen metabolism
